# Intestinal immune network for IgA production - Gavialis gangeticus (Gharial)
KEGG pathway ggn04672
Organism: Gavialis gangeticus (Gharial) (Eukaryotes > Animals > Reptiles > Crocodylia)
The steps and any description are KEGG's general ones. This genome's genes are matched to them by orthology.
Class: Organismal Systems > Immune system

The intestine is the largest lymphoid tissue in the body. One striking feature of intestinal immunity is its ability to generate great amounts of noninflammatory immunoglobulin A (IgA) antibodies that serve as the first line of defense against microorganisms. The basic map of IgA production includes induction of mucosal B cells in the Peyer's patches, circulation through the bloodstream and homing to intestinal mucosa of IgA-commited plasma cells, and local antibody production for export across the intestinal membranes. Multiple cytokines, including TGF-{beta}, IL-10, IL-4, IL-5, and IL-6, are required to promote IgA class switching and terminal differentiation process of the B cells. Secreted IgA promotes immune exclusion by entrapping dietary antigens and microorganisms in the mucus and functions for neutralization of toxins and pathogenic microbes.

Interactions and regulation (reference wiring, genes placed by orthology)
- Key: -> activation, -| inhibition, => induced expression, =| repressed expression, --- binding, -+- dissociation, ..> indirect effect, -/- lost interaction, ... state change.
- CD80/CD86 -> CD28 (binding/association)
- TNFSF13B -> TNFRSF13B; TNFRSF17; TNFRSF13C (binding/association)
- MADCAM1 --- ITGA4
- CXCL12 --- CXCR4
- CCL28 --- CCR10
- CD40LG -> CD40 (binding/association)
- ICOSLG -> 109302022 [ICOS]/109302358 [ICOS] (binding/association)
- IL15 --- IL15RA

Genes
- CD80 (109303504): T-lymphocyte activation antigen CD80 isoform X1 [K05412]
- CD86 (109296606): T-lymphocyte activation antigen CD86 [K05413]
- 109303386: DLA class II histocompatibility antigen, DR-1 beta chain-like [K06752]
- CD28 (109302023): T-cell-specific surface glycoprotein CD28 [K06470]
- IL6 (109291522): interleukin-6 [K05405]
- IL10 (109295421): interleukin-10 [K05443]
- TNFSF13B (109303405): tumor necrosis factor ligand superfamily member 13B [K05476]
- TNFRSF13B (109294341): tumor necrosis factor receptor superfamily member 13B [K05150]
- TNFRSF17 (109290708): tumor necrosis factor receptor superfamily member 17 [K05153]
- TNFRSF13C (109295933): tumor necrosis factor receptor superfamily member 13C [K05151]
- AICDA (109296590): single-stranded DNA cytosine deaminase [K10989; EC 3.5.4.38]
- CD40 (109292469): tumor necrosis factor receptor superfamily member 5 isoform X1 [K03160]
- CD40LG (109300608): CD40 ligand [K03161]
- 109302022: inducible T-cell costimulator-like [K06713]
- 109302358: uncharacterized protein LOC109302358 [K06713]
- ICOSLG (109303203): ICOS ligand [K06710]
- 109291978: C-C chemokine receptor type 9-like [K04184]
- ITGA4 (109301626): integrin alpha-4 [K06483]
- CXCL12 (109287464): stromal cell-derived factor 1 [K10031]
- CXCR4 (109301354): C-X-C chemokine receptor type 4 [K04189]
- CCL28 (109297849): C-C motif chemokine 28 [K05513]
- CCR10 (109289222): C-C chemokine receptor type 10 [K04185]
- MADCAM1 (109294915): mucosal addressin cell adhesion molecule 1 [K06779]
- MAP3K14 (109302060): mitogen-activated protein kinase kinase kinase 14 [K04466; EC 2.7.11.25]
- IL15 (109301179): interleukin-15 isoform X1 [K05433]
- IL15RA (109292270): interleukin-15 receptor subunit alpha [K05074]
- PIGR (109295092): polymeric immunoglobulin receptor [K13073]
